A KEGG organism pathway
Organism: Enterobacter sichuanensis (Prokaryotes > Bacteria > Enterobacteria > Enterobacter)
Genes are placed on KEGG's reference pathway by orthology. The organism may not use every step.

Reaction sequence 1
(1) D-Fructose 6-phosphate => D-Glucosamine 6-phosphate. L-Glutamine + D-Fructose 6-phosphate <=> L-Glutamate + D-Glucosamine 6-phosphate (R00768, EC 2.6.1.16). Catalysed by glutamine---fructose-6-phosphate transaminase (isomerizing): glmS (C1N69_22970).
(2) D-Glucosamine 6-phosphate <=> alpha-D-Glucosamine 1-phosphate. alpha-D-Glucosamine 1-phosphate <=> D-Glucosamine 6-phosphate (R02060, EC 5.4.2.10). Catalysed by phosphoglucosamine mutase: C1N69_20295.
(3) alpha-D-Glucosamine 1-phosphate => N-Acetyl-alpha-D-glucosamine 1-phosphate. Acetyl-CoA + alpha-D-Glucosamine 1-phosphate <=> CoA + N-Acetyl-alpha-D-glucosamine 1-phosphate (R05332, EC 2.3.1.157). Catalysed by bifunctional UDP-N-acetylglucosamine pyrophosphorylase / glucosamine-1-phosphate N-acetyltransferase: glmU (C1N69_22965).
(4) N-Acetyl-alpha-D-glucosamine 1-phosphate => UDP-N-acetyl-alpha-D-glucosamine. UTP + N-Acetyl-alpha-D-glucosamine 1-phosphate <=> Diphosphate + UDP-N-acetyl-alpha-D-glucosamine (R00416, EC 2.7.7.23). Catalysed by bifunctional UDP-N-acetylglucosamine pyrophosphorylase / glucosamine-1-phosphate N-acetyltransferase: glmU.
(5) UDP-N-acetyl-alpha-D-glucosamine => UDP-N-acetyl-3-(1-carboxyvinyl)-D-glucosamine. Phosphoenolpyruvate + UDP-N-acetyl-alpha-D-glucosamine <=> UDP-N-acetyl-3-(1-carboxyvinyl)-D-glucosamine + Orthophosphate (R00660, EC 2.5.1.7). Catalysed by UDP-N-acetylglucosamine 1-carboxyvinyltransferase: murA (C1N69_20370).
(6) UDP-N-acetyl-3-(1-carboxyvinyl)-D-glucosamine => UDP-N-acetylmuramate. UDP-N-acetylmuramate + NAD+ <=> UDP-N-acetyl-3-(1-carboxyvinyl)-D-glucosamine + NADH + H+ (R03191, EC 1.3.1.98). Catalysed by UDP-N-acetylmuramate dehydrogenase: C1N69_21890. Alternatively: UDP-N-acetylmuramate + NADP+ <=> UDP-N-acetyl-3-(1-carboxyvinyl)-D-glucosamine + NADPH + H+ (R03192, EC 1.3.1.98). Catalysed by UDP-N-acetylmuramate dehydrogenase: C1N69_21890.

Reaction sequence 2
(1) alpha-D-Glucose => alpha-D-Glucose 6-phosphate. ATP + alpha-D-Glucose <=> ADP + alpha-D-Glucose 6-phosphate (R01786, EC 2.7.1.2). Catalysed by glucokinase: C1N69_16190.
(2) alpha-D-Glucose 6-phosphate <=> D-Glucose 1-phosphate. D-Glucose 1-phosphate <=> alpha-D-Glucose 6-phosphate (R00959, EC 5.4.2.2). Catalysed by phosphoglucomutase: C1N69_06290.
(3) D-Glucose 1-phosphate <=> UDP-glucose. UTP + D-Glucose 1-phosphate <=> Diphosphate + UDP-glucose (R00289, EC 2.7.7.9). Catalysed by UTP--glucose-1-phosphate uridylyltransferase: C1N69_12705, C1N69_14945.

Reaction sequence 3
(1) D-Fructose 6-phosphate <=> D-Mannose 6-phosphate. D-Mannose 6-phosphate <=> D-Fructose 6-phosphate (R00772, EC 5.3.1.8). Catalysed by mannose-6-phosphate isomerase: C1N69_09965.
(2) D-Mannose 6-phosphate <=> D-Mannose 1-phosphate (R01818, EC 5.4.2.8). Catalysed by phosphomannomutase: C1N69_14975.
(3) D-Mannose 1-phosphate <=> GDP-mannose. GTP + D-Mannose 1-phosphate <=> Diphosphate + GDP-mannose (R00885, EC 2.7.7.13). Catalysed by mannose-1-phosphate guanylyltransferase: manC (C1N69_14980).

Reaction sequence 4
(1) alpha-D-Galactose => alpha-D-Galactose 1-phosphate. ATP + alpha-D-Galactose <=> ADP + alpha-D-Galactose 1-phosphate (R01092, EC 2.7.1.6). Catalysed by galactokinase: C1N69_06545.
(2) alpha-D-Galactose 1-phosphate <=> UDP-alpha-D-galactose. UDP-glucose + alpha-D-Galactose 1-phosphate <=> D-Glucose 1-phosphate + UDP-alpha-D-galactose (R00955, EC 2.7.7.12). Catalysed by UDPglucose--hexose-1-phosphate uridylyltransferase: C1N69_06550.

Reaction sequence 5
(1) UDP-glucose => UDP-glucuronate. UDP-glucose + H2O + 2 NAD+ <=> UDP-glucuronate + 2 NADH + 2 H+ (R00286, EC 1.1.1.22). Catalysed by UDPglucose 6-dehydrogenase: C1N69_14880.
(2) UDP-glucuronate <=> UDP-D-galacturonate (R01385, EC 5.1.3.6). Catalysed by UDP-glucuronate 4-epimerase: C1N69_14875.

Further reactions
- 1,6-Anhydro-N-acetyl-beta-muramate => N-Acetylmuramic acid 6-phosphate. ATP + 1,6-Anhydro-N-acetyl-beta-muramate + H2O <=> ADP + N-Acetylmuramic acid 6-phosphate (R12755, EC 2.7.1.170). Catalysed by anhydro-N-acetylmuramic acid kinase: C1N69_09845.
- N-Acetyl-D-glucosamine => N-Acetyl-D-glucosamine 6-phosphate. ATP + N-Acetyl-D-glucosamine <=> ADP + N-Acetyl-D-glucosamine 6-phosphate (R01201, EC 2.7.1.59). Catalysed by N-acetylglucosamine kinase: C1N69_08840.
- UDP-glucose <=> UDP-alpha-D-galactose (R00291, EC 5.1.3.2). Catalysed by UDP-glucose 4-epimerase: galE (C1N69_06555), galE (C1N69_14890).
- D-Glucosamine 6-phosphate => D-Fructose 6-phosphate. D-Glucosamine 6-phosphate + H2O <=> D-Fructose 6-phosphate + Ammonia (R00765, EC 3.5.99.6). Catalysed by glucosamine-6-phosphate deaminase: C1N69_06240.
- UDP-N-acetyl-alpha-D-glucosamine <=> UDP-N-acetyl-D-mannosamine (R00420, EC 5.1.3.14). Catalysed by UDP-N-acetylglucosamine 2-epimerase (non-hydrolysing): C1N69_22225.
- Chitin => N-Acetyl-D-glucosamine. Chitin + H2O <=> N-Acetyl-D-glucosamine + Chitin (R01206, EC 3.2.1.14). Catalysed by chitinase: C1N69_07280, C1N69_09055; bifunctional chitinase/lysozyme: C1N69_21140.
- N-Acetyl-D-mannosamine 6-phosphate <=> N-Acetyl-D-glucosamine 6-phosphate. N-Acetyl-D-glucosamine 6-phosphate <=> N-Acetyl-D-mannosamine 6-phosphate (R02087, EC 5.1.3.9). Catalysed by N-acylglucosamine-6-phosphate 2-epimerase: C1N69_18275.
- N-Acetyl-D-glucosamine 6-phosphate => D-Glucosamine 6-phosphate. N-Acetyl-D-glucosamine 6-phosphate + H2O <=> D-Glucosamine 6-phosphate + Acetate (R02059, EC 3.5.1.25). Catalysed by N-acetylglucosamine-6-phosphate deacetylase: C1N69_06235.
- N-Acetyl-D-glucosamine => N-Acetyl-D-glucosamine 6-phosphate. Protein N(pi)-phospho-L-histidine + N-Acetyl-D-glucosamine <=> Protein histidine + N-Acetyl-D-glucosamine 6-phosphate (R05199, EC 2.7.1.193). Catalysed by sugar PTS system EIIA component: C1N69_16370; N-acetylglucosamine PTS system EIICBA or EIICB component: C1N69_06245, C1N69_17960.
- Chitin => Chitobiose. Chitin + H2O <=> Chitobiose + Chitin (R02334, EC 3.2.1.14). Catalysed by chitinase: C1N69_07280, C1N69_09055; bifunctional chitinase/lysozyme: C1N69_21140.
- Chitobiose => N-Acetyl-D-glucosamine. Chitobiose + H2O <=> 2 N-Acetyl-D-glucosamine (R00022, EC 3.2.1.52). Catalysed by beta-N-acetylhexosaminidase: C1N69_08775; hexosaminidase: C1N69_02505.
- N-Acetylmuramic acid 6-phosphate <=> N-Acetyl-D-glucosamine 6-phosphate. (R)-Lactate + N-Acetyl-D-glucosamine 6-phosphate <=> N-Acetylmuramic acid 6-phosphate + H2O (R08555, EC 4.2.1.126). Catalysed by N-acetylmuramic acid 6-phosphate etherase: C1N69_14325, murQ (C1N69_17020).
- N-Acetylmuramate => N-Acetylmuramic acid 6-phosphate. N-Acetylmuramate + Protein N(pi)-phospho-L-histidine <=> N-Acetylmuramic acid 6-phosphate + Protein histidine (R08559, EC 2.7.1.192). Catalysed by sugar PTS system EIIA component: C1N69_16370.
- alpha-D-Glucose 6-phosphate <=> beta-D-Fructose 6-phosphate (R02740, EC 5.3.1.9). Catalysed by glucose-6-phosphate isomerase: C1N69_01255.
- alpha-D-Glucose 6-phosphate <=> D-Fructose 6-phosphate (R13199, EC 5.3.1.9). Catalysed by glucose-6-phosphate isomerase: C1N69_01255.
- D-Glucose 1-phosphate <=> ADP-glucose. ATP + D-Glucose 1-phosphate <=> Diphosphate + ADP-glucose (R00948, EC 2.7.7.27). Catalysed by glucose-1-phosphate adenylyltransferase: glgC (C1N69_21515).
- D-Glucose 1-phosphate => dTDP-glucose. dTTP + D-Glucose 1-phosphate <=> Diphosphate + dTDP-glucose (R02328, EC 2.7.7.24). Catalysed by glucose-1-phosphate thymidylyltransferase: rfbA (C1N69_14935).
- 1,4-beta-D-Xylan => D-Xylose. D-Xylose + 1,4-beta-D-Xylan <=> 1,4-beta-D-Xylan + H2O (R01433, EC 3.2.1.37). Catalysed by xylan 1,4-beta-xylosidase: C1N69_02570.
- D-Mannose => D-Mannose 6-phosphate. Protein N(pi)-phospho-L-histidine + D-Mannose <=> Protein histidine + D-Mannose 6-phosphate (R02630, EC 2.7.1.191). Catalysed by mannose PTS system EIIAB component: C1N69_13565; mannose PTS system EIIC component: C1N69_13570; mannose PTS system EIID component: C1N69_13575.
- D-Fructose => D-Fructose 6-phosphate. ATP + D-Fructose <=> ADP + D-Fructose 6-phosphate (R00760, EC 2.7.1.4). Catalysed by fructokinase: C1N69_04725, C1N69_11495.
- D-Glucose => alpha-D-Glucose 6-phosphate. Protein N(pi)-phospho-L-histidine + D-Glucose <=> Protein histidine + alpha-D-Glucose 6-phosphate (R02738, EC 2.7.1.199). Catalysed by sugar PTS system EIIA component: C1N69_16370; glucose PTS system EIICB or EIICBA component: C1N69_08750; maltose/glucose PTS system EIICB component: C1N69_09945, C1N69_16855, C1N69_18280; glucose PTS system EIICBA or EIICB component: C1N69_05355.
- N-Acetyl-D-galactosamine => N-Acetyl-D-galactosamine 6-phosphate. N-Acetyl-D-galactosamine + Protein N(pi)-phospho-L-histidine <=> N-Acetyl-D-galactosamine 6-phosphate + Protein histidine (R08366, EC 2.7.1.-). Catalysed by N-acetylgalactosamine PTS system EIIA component: C1N69_20115; N-acetylgalactosamine PTS system EIIB component: C1N69_20100; N-acetylgalactosamine PTS system EIIC component: C1N69_20105; N-acetylgalactosamine PTS system EIID component: C1N69_20110.
- N-Acetyl-D-galactosamine 6-phosphate => D-Galactosamine 6-phosphate. N-Acetyl-D-galactosamine 6-phosphate + H2O <=> D-Galactosamine 6-phosphate + Acetate (R05168, EC 3.5.1.-). Catalysed by N-acetylgalactosamine-6-phosphate deacetylase: nagA (C1N69_20120).
- D-Galactosamine => D-Galactosamine 6-phosphate. D-Galactosamine + Protein N(pi)-phospho-L-histidine <=> D-Galactosamine 6-phosphate + Protein histidine (R08367, EC 2.7.1.-). Catalysed by N-acetylgalactosamine PTS system EIIA component: C1N69_20115.

Compounds on the reference map, across all species
UDP-glucose; D-Glucose; UDP-N-acetyl-alpha-D-glucosamine; UDP-alpha-D-galactose; D-Fructose 6-phosphate; D-Fructose; GDP-mannose; D-Glucose 1-phosphate; N-Acetyl-D-glucosamine; D-Mannose; UDP-glucuronate; D-Xylose; UDP-D-xylose; D-Glucuronate; UDP-N-acetyl-D-galactosamine; D-Arabinose; L-Arabinose; alpha-D-Glucose; D-Mannose 6-phosphate; GDP-L-fucose; D-Glucosamine; D-Galacturonate; D-Glucosamine 6-phosphate; N-Acetyl-D-glucosamine 6-phosphate; GDP-glucose; alpha-D-Galactose 1-phosphate; Chitin; ADP-glucose; CDP-glucose; UDP-D-galacturonate; D-Mannose 1-phosphate; N-Acetyl-D-mannosamine; alpha-D-Glucose 6-phosphate; Pectin; Chitosan; dTDP-glucose; UDP-L-arabinose; GDP-D-mannuronate; alpha-D-Galactose; L-Fucose; UDP-N-acetylmuramate; N-Acetyl-D-galactosamine; UDP-N-acetyl-D-mannosamine; UDP-apiose; Chitobiose; D-Galactosamine; GDP-L-galactose; 1,4-beta-D-Xylan; Arabinan; N-Acetylmuramate; L-Fucose 1-phosphate; UDP-alpha-D-galactofuranose; alpha-D-Xylose 1-phosphate; beta-L-Arabinose 1-phosphate; 1-Phospho-alpha-D-galacturonate; N-Acetyl-D-mannosamine 6-phosphate; N-Acetyl-alpha-D-glucosamine 1-phosphate; UDP-N-acetyl-3-(1-carboxyvinyl)-D-glucosamine; D-Glucuronate 1-phosphate; D-Glucosaminide; alpha-D-Glucosamine 1-phosphate; N-Acetyl-D-galactosamine 6-phosphate; D-Galactosamine 6-phosphate; UDP-6-sulfoquinovose; GDP-L-gulose; alpha-D-Arabinopyranose 1-phosphate; N-Acetylmuramic acid 6-phosphate; GDP-D-arabinopyranose; N-Acetyl-alpha-D-galactosamine 1-phosphate; UDP-L-arabinofuranose; 1,6-Anhydro-N-acetyl-beta-muramate; N-Acetylmuramic acid alpha-1-phosphate; alpha-D-Galactosamine 1-phosphate

Name of this pathway: Amino sugar and nucleotide sugar metabolism - Enterobacter sichuanensis
KEGG pathway esh00520
Class: Metabolism > Glycan biosynthesis and metabolism

Modules complete in this genome
- UDP-Glc biosynthesis, Glc => UDP-Glc (M00549)
- UDP-Gal biosynthesis, Gal => UDP-Gal (M00554)
- UDP-GlcNAc biosynthesis, prokaryotes, Fru-6P => UDP-GlcNAc (M00909)
- UDP-MurNAc biosynthesis, Fru-6P => UDP-MurNAc (M00995)
- UDP-GlcA/GalA biosynthesis, UDP-Glc => UDP-GlcA => UDP-GalA (M00999)
- GDP-Man biosynthesis, Fru-6P => GDP-Man (M01000)

Related pathways
- Glycolysis / Gluconeogenesis; Pentose and glucuronate interconversions; Fructose and mannose metabolism; Galactose metabolism; Ascorbate and aldarate metabolism; Starch and sucrose metabolism; Streptomycin biosynthesis; Polyketide sugar unit biosynthesis; Acarbose and validamycin biosynthesis; Lipopolysaccharide biosynthesis; Biosynthesis of various nucleotide sugars; Peptidoglycan biosynthesis
